# Nicotinate and nicotinamide metabolism - Achromobacter ruhlandii SCCH3:ACH 33-1365
KEGG pathway aruh00760
Organism: Achromobacter ruhlandii SCCH3:ACH 33-1365
Projected from a reference pathway through KEGG orthologs, so not all of it need apply to this organism.
Only part of this genome's gene assignments is listed here.
Class: Metabolism > Metabolism of cofactors and vitamins

Reactions
- N-Formylmaleamic acid => Maleamate. N-Formylmaleamic acid + H2O <=> Maleamate + Formate (R09126, EC 3.5.1.106). Catalysed by N-formylmaleamate deformylase: AruCF_2338.
- Maleic acid <=> Fumarate (R01087, EC 5.2.1.1). Catalysed by maleate isomerase: AruCF_5346.
- Deamino-NAD+ => NAD+. ATP + Deamino-NAD+ + L-Glutamine + H2O <=> AMP + Diphosphate + NAD+ + L-Glutamate (R00257, EC 6.3.5.1). Catalysed by NAD+ synthase (glutamine-hydrolysing): nadE (AruCF_3320).
- Nicotinate D-ribonucleotide <=> Nicotinate. Nicotinate D-ribonucleotide + Diphosphate + ADP + Orthophosphate <=> Nicotinate + 5-Phospho-alpha-D-ribose 1-diphosphate + ATP + H2O + H+ (R01724, EC 6.3.4.21). Catalysed by nicotinate phosphoribosyltransferase: pncB (AruCF_0776).
- Nicotinate D-ribonucleotide => Nicotinate D-ribonucleoside. Nicotinate D-ribonucleotide + H2O <=> Nicotinate D-ribonucleoside + Orthophosphate (R03346, EC 3.1.3.5). Catalysed by 5'-nucleotidase: AruCF_4668; 5'/3'-nucleotidase: surE (AruCF_2592).
- NAD+ <=> NADP+. NADPH + NAD+ + H+ <=> NADP+ + NADH + H+ (R13176, EC 7.1.1.1). Catalysed by proton-translocating NAD(P)+ transhydrogenase subunit beta: pntB (AruCF_1133).
- Nicotinamide D-ribonucleotide => Nicotinamide-beta-riboside. Nicotinamide D-ribonucleotide + H2O <=> Nicotinamide-beta-riboside + Orthophosphate (R02323, EC 3.1.3.5). Catalysed by 5'-nucleotidase: AruCF_4668; 5'/3'-nucleotidase: surE.
